L-arginine degradation via ADI pathway in Mycobacterium triviale

Class: Amino-acid degradation. Proteins placed by automatic annotation (unreviewed entries).

Sub-pathway: carbamoyl phosphate from L-arginine
Step 1 of 2: arginine deiminase (EC 3.5.3.6). Genes: arcA (AWC30_07850, A0A1X2EL51)
  L-arginine + H2O = L-citrulline + NH4(+) [RHEA:19597]
